Glyoxylate cycle in Streptomyces ipomoeae 91-03

Class: Carbohydrate metabolism. Proteins placed by automatic annotation (unreviewed entries).

Sub-pathway: (S)-malate from isocitrate
Step 2 of 2: malate synthase (EC 2.3.3.9). Genes: aceB (STRIP9103_08082, L1KK03)
  glyoxylate + acetyl-CoA + H2O = (S)-malate + CoA + H(+) [RHEA:18181]
